# One carbon pool by folate - Vagococcus xieshaowenii
KEGG pathway vac00670
Organism: Vagococcus xieshaowenii (Prokaryotes > Bacteria > Bacilli > Vagococcus)
Genes are placed on KEGG's reference pathway by orthology. The organism may not use every step.
Only part of this genome's gene assignments is listed here.
Class: Metabolism > Metabolism of cofactors and vitamins

[Reactions]
- 5,10-Methylenetetrahydrofolate <=> Dihydrofolate. dUMP + 5,10-Methylenetetrahydrofolate <=> Dihydrofolate + dTMP (R02101, EC 2.1.1.45). Catalysed by thymidylate synthase: E4Z98_04975.
- 5,10-Methenyltetrahydrofolate => Tetrahydrofolate. 5'-Phosphoribosylglycinamide + 5,10-Methenyltetrahydrofolate + H2O <=> 5'-Phosphoribosyl-N-formylglycinamide + Tetrahydrofolate (R04326, EC 2.1.2.2). Catalysed by phosphoribosylglycinamide formyltransferase 1: purN (E4Z98_05520).
- 10-Formyltetrahydrofolate <=> Tetrahydrofolate. 10-Formyltetrahydrofolate + 5'-Phosphoribosylglycinamide <=> Tetrahydrofolate + 5'-Phosphoribosyl-N-formylglycinamide (R04325, EC 2.1.2.2). Catalysed by phosphoribosylglycinamide formyltransferase 1: purN.
- 10-Formyltetrahydrofolate <=> Tetrahydrofolate. 10-Formyltetrahydrofolate + 1-(5'-Phosphoribosyl)-5-amino-4-imidazolecarboxamide <=> Tetrahydrofolate + 1-(5'-Phosphoribosyl)-5-formamido-4-imidazolecarboxamide (R04560, EC 2.1.2.3). Catalysed by phosphoribosylaminoimidazolecarboxamide formyltransferase / IMP cyclohydrolase: purH (E4Z98_05515).

[Other genes on the map]
- lpdA (E4Z98_06985): dihydrolipoyl dehydrogenase [K00382; EC 1.8.1.4]
